Organism: Burkholderia reimsis. Proteins placed by automatic annotation (unreviewed entries).

Sub-pathway: glutathione from L-cysteine and L-glutamate
Step 1 of 2: glutamate--cysteine ligase (EC 6.3.2.2). Genes: gshA (DPV79_21690, A0A365QRL3)
  L-cysteine + L-glutamate + ATP = gamma-L-glutamyl-L-cysteine + ADP + phosphate + H(+) [RHEA:13285]
Step 2 of 2: glutathione synthase (EC 6.3.2.3). Genes: gshB (DPV79_18005, A0A365QU50)
  gamma-L-glutamyl-L-cysteine + glycine + ATP = glutathione + ADP + phosphate + H(+) [RHEA:13557]

Pathway: glutathione biosynthesis (sulfur metabolism) in Burkholderia reimsis.
